# Secondary metabolism > terpenoids > mevalonate pathway > isopentenyl diphosphate isomerase

Organism: Zea mays
Source: MapMan bin assignment (MapMan store resource 537)

Genes assigned to this bin (3):
- LOC100502421 (uncharacterized LOC100502421)
- LOC103630362 (isopentenyl-diphosphate Delta-isomerase I)
- LOC541901 (uncharacterized LOC541901)

Identifier: 9.1.1.7
Parent bin: Secondary metabolism > terpenoids > mevalonate pathway
